# Amino sugar and nucleotide sugar metabolism - Gordonia bronchialis
KEGG pathway gbr00520
Organism: Gordonia bronchialis (Prokaryotes > Bacteria > Actinomycetota > Gordonia)
The steps and any description are KEGG's general ones. This genome's genes are matched to them by orthology.
Class: Metabolism > Glycan biosynthesis and metabolism

UDP-MurNAc biosynthesis, Fru-6P => UDP-MurNAc (module M00995, complete in this genome)
(1) D-Fructose 6-phosphate => D-Glucosamine 6-phosphate. L-Glutamine + D-Fructose 6-phosphate <=> L-Glutamate + D-Glucosamine 6-phosphate (R00768, EC 2.6.1.16). Catalysed by glutamine---fructose-6-phosphate transaminase (isomerizing): Gbro_1709.
(2) D-Glucosamine 6-phosphate <=> alpha-D-Glucosamine 1-phosphate. alpha-D-Glucosamine 1-phosphate <=> D-Glucosamine 6-phosphate (R02060, EC 5.4.2.10). Catalysed by phosphoglucosamine mutase: Gbro_1687.
(3) alpha-D-Glucosamine 1-phosphate => N-Acetyl-alpha-D-glucosamine 1-phosphate. Acetyl-CoA + alpha-D-Glucosamine 1-phosphate <=> CoA + N-Acetyl-alpha-D-glucosamine 1-phosphate (R05332, EC 2.3.1.157). Catalysed by bifunctional UDP-N-acetylglucosamine pyrophosphorylase / glucosamine-1-phosphate N-acetyltransferase: Gbro_1546.
(4) N-Acetyl-alpha-D-glucosamine 1-phosphate => UDP-N-acetyl-alpha-D-glucosamine. UTP + N-Acetyl-alpha-D-glucosamine 1-phosphate <=> Diphosphate + UDP-N-acetyl-alpha-D-glucosamine (R00416, EC 2.7.7.23). Catalysed by bifunctional UDP-N-acetylglucosamine pyrophosphorylase / glucosamine-1-phosphate N-acetyltransferase: Gbro_1546.
(5) UDP-N-acetyl-alpha-D-glucosamine => UDP-N-acetyl-3-(1-carboxyvinyl)-D-glucosamine. Phosphoenolpyruvate + UDP-N-acetyl-alpha-D-glucosamine <=> UDP-N-acetyl-3-(1-carboxyvinyl)-D-glucosamine + Orthophosphate (R00660, EC 2.5.1.7). Catalysed by UDP-N-acetylglucosamine 1-carboxyvinyltransferase: Gbro_1925.
(6) UDP-N-acetyl-3-(1-carboxyvinyl)-D-glucosamine => UDP-N-acetylmuramate. UDP-N-acetylmuramate + NAD+ <=> UDP-N-acetyl-3-(1-carboxyvinyl)-D-glucosamine + NADH + H+ (R03191, EC 1.3.1.98). Catalysed by UDP-N-acetylmuramate dehydrogenase: Gbro_0778. Alternatively: UDP-N-acetylmuramate + NADP+ <=> UDP-N-acetyl-3-(1-carboxyvinyl)-D-glucosamine + NADPH + H+ (R03192, EC 1.3.1.98). Catalysed by UDP-N-acetylmuramate dehydrogenase: Gbro_0778.

UDP-Glc biosynthesis, Glc => UDP-Glc (module M00549, complete in this genome)
(1) alpha-D-Glucose => alpha-D-Glucose 6-phosphate. ATP + alpha-D-Glucose <=> ADP + alpha-D-Glucose 6-phosphate (R01786, EC 2.7.1.2). Catalysed by glucokinase: Gbro_3041. Alternatively: Polyphosphate + alpha-D-Glucose <=> Polyphosphate + alpha-D-Glucose 6-phosphate (R02189, EC 2.7.1.63). Catalysed by polyphosphate glucokinase: Gbro_2246.
(2) alpha-D-Glucose 6-phosphate <=> D-Glucose 1-phosphate. D-Glucose 1-phosphate <=> alpha-D-Glucose 6-phosphate (R00959, EC 5.4.2.2). Catalysed by phosphoglucomutase: Gbro_3442.
(3) D-Glucose 1-phosphate <=> UDP-glucose. UTP + D-Glucose 1-phosphate <=> Diphosphate + UDP-glucose (R00289, EC 2.7.7.9). Catalysed by UTP--glucose-1-phosphate uridylyltransferase: Gbro_1413.

GDP-Man biosynthesis, Fru-6P => GDP-Man (module M01000, complete in this genome)
(1) D-Fructose 6-phosphate <=> D-Mannose 6-phosphate. D-Mannose 6-phosphate <=> D-Fructose 6-phosphate (R00772, EC 5.3.1.8). Catalysed by mannose-6-phosphate isomerase: Gbro_3297.
(2) D-Mannose 6-phosphate <=> D-Mannose 1-phosphate (R01818, EC 5.4.2.8). Catalysed by phosphomannomutase: Gbro_2498.
(3) D-Mannose 1-phosphate <=> GDP-mannose. GTP + D-Mannose 1-phosphate <=> Diphosphate + GDP-mannose (R00885, EC 2.7.7.13). Catalysed by mannose-1-phosphate guanylyltransferase: Gbro_1855.

UDP-Galf biosynthesis, UDP-Glc => UDP-Galf (module M01004, complete in this genome)
(1) UDP-glucose <=> UDP-alpha-D-galactose (R00291, EC 5.1.3.2). Catalysed by UDP-glucose 4-epimerase: Gbro_0593, Gbro_1006.
(2) UDP-alpha-D-galactose <=> UDP-alpha-D-galactofuranose (R00505, EC 5.4.99.9). Catalysed by UDP-galactopyranose mutase: Gbro_0204.

Further reactions
* UDP-glucose => UDP-glucuronate. UDP-glucose + H2O + 2 NAD+ <=> UDP-glucuronate + 2 NADH + 2 H+ (R00286, EC 1.1.1.22). Catalysed by UDPglucose 6-dehydrogenase: Gbro_4346.
* Chitobiose => N-Acetyl-D-glucosamine. Chitobiose + H2O <=> 2 N-Acetyl-D-glucosamine (R00022, EC 3.2.1.52). Catalysed by beta-N-acetylhexosaminidase: Gbro_4457.
* alpha-D-Glucose 6-phosphate <=> beta-D-Fructose 6-phosphate (R02740, EC 5.3.1.9). Catalysed by glucose-6-phosphate isomerase: Gbro_1334.
* alpha-D-Glucose 6-phosphate <=> D-Fructose 6-phosphate (R13199, EC 5.3.1.9). Catalysed by glucose-6-phosphate isomerase: Gbro_1334.
* D-Glucose 1-phosphate <=> ADP-glucose. ATP + D-Glucose 1-phosphate <=> Diphosphate + ADP-glucose (R00948, EC 2.7.7.27). Catalysed by glucose-1-phosphate adenylyltransferase: Gbro_2700, Gbro_3305.
* D-Glucose 1-phosphate => dTDP-glucose. dTTP + D-Glucose 1-phosphate <=> Diphosphate + dTDP-glucose (R02328, EC 2.7.7.24). Catalysed by glucose-1-phosphate thymidylyltransferase: Gbro_0596.
* UDP-L-arabinose <=> UDP-L-arabinofuranose (R09009, EC 5.4.99.9). Catalysed by UDP-galactopyranose mutase: Gbro_0204.
* D-Fructose => D-Fructose 6-phosphate. ATP + D-Fructose <=> ADP + D-Fructose 6-phosphate (R00760, EC 2.7.1.4). Catalysed by fructokinase: Gbro_1269.

Modules complete in this genome
* UDP-Glc biosynthesis, Glc => UDP-Glc (M00549)
* UDP-GlcNAc biosynthesis, prokaryotes, Fru-6P => UDP-GlcNAc (M00909)
* UDP-MurNAc biosynthesis, Fru-6P => UDP-MurNAc (M00995)
* UDP-Galf biosynthesis, UDP-Glc => UDP-Galf (M01004)
* GDP-Man biosynthesis, Fru-6P => GDP-Man (M01000)
